TRNA-queuosine biosynthesis in Kangiella profundi

Class: tRNA modification. Proteins placed by automatic annotation (unreviewed entries).

Member: preQ1 synthase (EC 1.7.1.13). Genes: queF (CW740_03315, A0A2K9AL07)
  7-aminomethyl-7-carbaguanine + 2 NADP(+) = 7-cyano-7-carbaguanine + 2 NADPH + 3 H(+) [RHEA:13409]
Member: tRNA-guanosine(34) preQ1 transglycosylase (EC 2.4.2.29). Genes: tgt (CW740_05075, A0A2K9AB53)
  7-aminomethyl-7-carbaguanine + guanosine(34) in tRNA = 7-aminomethyl-7-carbaguanosine(34) in tRNA + guanine [RHEA:24104]
Member: S-adenosylmethionine:tRNA ribosyltransferase-isomerase (EC 2.4.99.17). Genes: queA (CW740_05070, A0A2K9AE36)
  7-aminomethyl-7-carbaguanosine(34) in tRNA + S-adenosyl-L-methionine = epoxyqueuosine(34) in tRNA + adenine + L-methionine + 2 H(+) [RHEA:32155]
Member: epoxyqueuosine reductase (EC 1.17.99.6). Genes: queG (CW740_11830, A0A2K9AQK2)
  epoxyqueuosine(34) in tRNA + AH2 = queuosine(34) in tRNA + A + H2O [RHEA:32159]
